D-ribose degradation in Vagococcus martis

Class: Carbohydrate metabolism. Proteins placed by automatic annotation (unreviewed entries).

Sub-pathway: D-ribose 5-phosphate from beta-D-ribopyranose
Step 1 of 2: D-ribose pyranase (EC 5.4.99.62). Genes: rbsD (BW731_01390, A0A1V4DEN0)
  beta-D-ribopyranose = beta-D-ribofuranose [RHEA:25432]
Step 2 of 2: ribokinase (EC 2.7.1.15). Genes: rbsK (BW731_01395, A0A1V4DEI7)
  D-ribose + ATP = D-ribose 5-phosphate + ADP + H(+) [RHEA:13697]
